Organism: Chenopodium quinoa
Source: MapMan bin assignment (PLAZA 5.0)

Genes assigned to this bin (4):
AUR62011051 LOC110705515 LOC110729108 LOC110740235

MapMan bin: Chromatin organisation > post-translational histone modification > histone phosphorylation > protein kinase (AURORA)
Identifier: 12.3.5.1
Parent bin: Chromatin organisation > post-translational histone modification > histone phosphorylation
